A KEGG organism pathway
Organism: Thauera sinica (Prokaryotes > Bacteria > Betaproteobacteria > Thauera)
Genes are placed on KEGG's reference pathway by orthology. The organism may not use every step.

Interactions and regulation (reference wiring, genes placed by orthology)
  Key: -> activation, -| inhibition, => induced expression, =| repressed expression, --- binding, -+- dissociation, ..> indirect effect, -/- lost interaction, ... state change.
  Sulfate/Thiosulfate is linked to the complex of CCZ27_05850 [cysA] + cysW + cysT + CCZ27_05835 [cysP] (relation type not given)
  Orthophosphate is linked to the complex of CCZ27_10335 [pstB]/CCZ27_11170 [pstB] + pstA + pstC + pstS/CCZ27_10350 [pstS] (relation type not given)
  Nitrate/Nitrite/Cyanate is linked to CCZ27_02310 [nrtC] (relation type not given)
  Alkanesulfonate is linked to the complex of CCZ27_03675 [ssuB] group (CCZ27_03675 [ssuB], CCZ27_05540 [ssuB], CCZ27_05815 [ssuB], CCZ27_12740 [ssuB], CCZ27_17985 [ssuB], CCZ27_17990 [ssuB]) + ssuC group (ssuC, CCZ27_03665 [ssuC], CCZ27_03670 [ssuC], CCZ27_05535 [ssuC], CCZ27_12755 [ssuC], CCZ27_17975 [ssuC], CCZ27_17980 [ssuC]) + CCZ27_03660 [ssuA] group (CCZ27_03660 [ssuA], CCZ27_05530 [ssuA], CCZ27_05830 [ssuA], CCZ27_12780 [ssuA], CCZ27_17970 [ssuA]) (relation type not given)
  L-Glutamate/L-Aspartate is linked to the complex of CCZ27_16320 [gltL] + CCZ27_16310 [gltJ] + CCZ27_16315 [gltK] + CCZ27_16305 [gltI] (relation type not given)
  Fe3+ is linked to the complex of CCZ27_06920 [afuC] + CCZ27_06925 [afuB] + CCZ27_06935 [afuA] (relation type not given)
  Molybdate is linked to the complex of modC + modB + modA (relation type not given)
  Lipoprotein is linked to the complex of lolD + CCZ27_06240 [lolC_E_F] (relation type not given)
  Putrescine is linked to the complex of CCZ27_21390 [potI] + CCZ27_21380 [potG] + CCZ27_21375 [potF] + CCZ27_21385 [potH] (relation type not given)
  Lipopolysaccharide is linked to the complex of lptB + lptG + lptF (relation type not given)
  Heme is linked to the complex of CCZ27_19035 [ccmA] + ccmB + CCZ27_19025 [ccmC] (relation type not given)
  L-Valine/L-Leucine/L-Isoleucine is linked to the complex of CCZ27_01335 [livF] group (CCZ27_01335 [livF], CCZ27_05500 [livF], CCZ27_14685 [livF], CCZ27_14725 [livF], CCZ27_16985 [livF], CCZ27_17420 [livF], CCZ27_17795 [livF], CCZ27_18305 [livF], CCZ27_20470 [livF], CCZ27_20610 [livF], CCZ27_21025 [livF]) + livG group (livG, CCZ27_17800 [livG], CCZ27_17870 [livG], CCZ27_20605 [livG], CCZ27_01340 [livG], CCZ27_05455 [livG], CCZ27_14705 [livG], CCZ27_16990 [livG], CCZ27_17415 [livG], CCZ27_18310 [livG], CCZ27_21020 [livG]) + CCZ27_01345 [livM] group (CCZ27_01345 [livM], CCZ27_05465 [livM], CCZ27_14695 [livM], CCZ27_16995 [livM], CCZ27_17410 [livM], CCZ27_17800 [livG], CCZ27_17870 [livG], CCZ27_18045 [livM], CCZ27_18295 [livM], CCZ27_20480 [livM], CCZ27_20605 [livG], CCZ27_21040 [livM]) + CCZ27_01350 [livH] group (CCZ27_01350 [livH], CCZ27_05460 [livH], CCZ27_14700 [livH], CCZ27_14735 [livH], CCZ27_17000 [livH], CCZ27_17405 [livH], CCZ27_17875 [livH], CCZ27_18050 [livH], CCZ27_18300 [livH], CCZ27_20485 [livH], CCZ27_20600 [livH], CCZ27_21035 [livH]) + CCZ27_01355 [livK] group (CCZ27_01355 [livK], CCZ27_01405 [livK], CCZ27_03215 [livK], CCZ27_05470 [livK], CCZ27_06690 [livK], CCZ27_14690 [livK], CCZ27_14740 [livK], CCZ27_15520 [livK], CCZ27_16635 [livK], CCZ27_17005 [livK], CCZ27_17395 [livK], CCZ27_17400 [livK], CCZ27_17850 [livK], CCZ27_17880 [livK], CCZ27_18035 [livK], CCZ27_18315 [livK], CCZ27_20490 [livK], CCZ27_20595 [livK], CCZ27_21030 [livK]) (relation type not given)
  D-Methionine is linked to the complex of CCZ27_02815 [metN] + CCZ27_02820 [metI] + CCZ27_02825 [metQ] (relation type not given)
  Urea is linked to the complex of urtE + urtD + urtC + urtB + urtA (relation type not given)
  Phospholipid is linked to the complex of CCZ27_00765 [mlaF]/CCZ27_09955 [mlaF]/CCZ27_20180 [mlaF] + CCZ27_00770 [mlaE]/CCZ27_09960 [mlaE]/CCZ27_20185 [mlaE] + CCZ27_00785 [mlaC] + mlaD/CCZ27_09950 [mlaD]/CCZ27_20175 [mlaD] + CCZ27_00790 [mlaB] (relation type not given)

Genes
  CCZ27_05835: thiosulfate transporter subunit [K02048]
  CCZ27_05375: ABC transporter permease [K23163]
  cysT (CCZ27_05840): sulfate ABC transporter permease subunit CysT [K02046]
  cysW (CCZ27_05845): sulfate ABC transporter permease subunit CysW [K02047]
  CCZ27_05850: sulfate ABC transporter ATP-binding protein [K02045; EC 7.3.2.3]
  CCZ27_02310: nitrate ABC transporter ATP-binding protein [K15578; EC 7.3.2.4]
  CCZ27_03660: nitrate ABC transporter substrate-binding protein [K15553]
  CCZ27_05530: ABC transporter substrate-binding protein [K15553]
  CCZ27_05830: sulfonate ABC transporter substrate-binding protein [K15553]
  CCZ27_12780: aliphatic sulfonate ABC transporter substrate-binding protein [K15553]
  CCZ27_17970: hypothetical protein [K15553]
  CCZ27_03665: ABC transporter permease [K15554]
  CCZ27_03670: ABC transporter permease [K15554]
  CCZ27_05535: ABC transporter permease [K15554]
  ssuC (CCZ27_05820): alkanesulfonate transporter permease subunit [K15554]
  CCZ27_12755: ABC transporter permease [K15554]
  CCZ27_17975: ABC transporter permease [K15554]
  CCZ27_17980: nitrate ABC transporter permease [K15554]
  CCZ27_03675: sulfonate ABC transporter ATP-binding protein [K15555; EC 7.6.2.14]
  CCZ27_05540: sulfonate ABC transporter ATP-binding protein [K15555; EC 7.6.2.14]
  CCZ27_05815: aliphatic sulfonate ABC transporter ATP-binding protein [K15555; EC 7.6.2.14]
  CCZ27_12740: sulfonate ABC transporter ATP-binding protein [K15555; EC 7.6.2.14]
  CCZ27_17985: ABC transporter [K15555; EC 7.6.2.14]
  CCZ27_17990: ABC transporter [K15555; EC 7.6.2.14]
  modA (CCZ27_17180): molybdate ABC transporter substrate-binding protein [K02020]
  modB (CCZ27_17175): molybdate ABC transporter permease subunit [K02018]
  modC (CCZ27_17170): molybdenum ABC transporter ATP-binding protein [K02017; EC 7.3.2.5]
  CCZ27_06935: Fe(3+) ABC transporter substrate-binding protein [K02012]
  CCZ27_06925: iron ABC transporter permease [K02011]
  CCZ27_06920: ABC transporter ATP-binding protein [K02010; EC 7.2.2.7]
  CCZ27_21375: spermidine/putrescine ABC transporter substrate-binding protein PotF [K11073]
  CCZ27_21390: putrescine ABC transporter permease PotI [K11074]
  CCZ27_21385: putrescine/spermidine ABC transporter permease [K11075]
  CCZ27_21380: polyamine ABC transporter ATP-binding protein [K11076; EC 7.6.2.16]
  CCZ27_00785: hypothetical protein [K07323]
  mlaD (CCZ27_00775): outer membrane lipid asymmetry maintenance protein MlaD [K02067]
  CCZ27_09950: organic solvent ABC transporter substrate-binding protein [K02067]
  CCZ27_20175: ABC transporter permease [K02067]
  CCZ27_00770: ABC transporter permease [K02066]
  CCZ27_09960: ABC transporter permease [K02066]
  CCZ27_20185: ABC transporter permease [K02066]
  CCZ27_00790: NTP-binding protein [K07122]
  CCZ27_00765: ABC transporter ATP-binding protein [K02065]
  CCZ27_09955: ABC transporter ATP-binding protein [K02065]
  CCZ27_20180: ABC transporter ATP-binding protein [K02065]
  CCZ27_10350: phosphonate ABC transporter substrate-binding protein [K02040]
  pstS (CCZ27_11185): phosphate ABC transporter substrate-binding protein PstS [K02040]
  pstC (CCZ27_10345): phosphate ABC transporter permease subunit PstC [K02037]
  pstC (CCZ27_11180): phosphate ABC transporter permease subunit PstC [K02037]
  pstA (CCZ27_10340): phosphate ABC transporter, permease protein PstA [K02038]
  pstA (CCZ27_11175): phosphate ABC transporter, permease protein PstA [K02038]
  CCZ27_10335: phosphate ABC transporter ATP-binding protein [K02036; EC 7.3.2.1]
  CCZ27_11170: phosphate ABC transporter ATP-binding protein [K02036; EC 7.3.2.1]
  CCZ27_16305: amino acid ABC transporter substrate-binding protein [K10001]
  CCZ27_16315: amino acid ABC transporter permease [K10002]
  CCZ27_16310: glutamate ABC transporter permease [K10003]
  CCZ27_16320: amino acid ABC transporter ATP-binding protein [K10004; EC 7.4.2.1]
  CCZ27_01355: branched chain amino acid ABC transporter substrate-binding protein [K01999]
  CCZ27_01405: branched-chain amino acid ABC transporter substrate-binding protein [K01999]
  CCZ27_03215: ABC transporter permease [K01999]
  CCZ27_05470: ABC transporter permease [K01999]
  CCZ27_06690: ABC transporter permease [K01999]
  CCZ27_14690: ABC transporter permease [K01999]
  CCZ27_14740: branched-chain amino acid ABC transporter substrate-binding protein [K01999]
  CCZ27_15520: branched-chain amino acid ABC transporter substrate-binding protein [K01999]
  CCZ27_16635: branched-chain amino acid ABC transporter substrate-binding protein [K01999]
  CCZ27_17005: ABC transporter permease [K01999]
  CCZ27_17395: branched chain amino acid ABC transporter substrate-binding protein [K01999]
  CCZ27_17400: branched chain amino acid ABC transporter substrate-binding protein [K01999]
  CCZ27_17850: branched-chain amino acid ABC transporter substrate-binding protein [K01999]
  CCZ27_17880: branched-chain amino acid ABC transporter substrate-binding protein [K01999]
  CCZ27_18035: amino acid ABC transporter substrate-binding protein [K01999]
  CCZ27_18315: ABC transporter substrate-binding protein [K01999]
  CCZ27_20490: ABC transporter substrate-binding protein [K01999]
  CCZ27_20595: branched-chain amino acid ABC transporter substrate-binding protein [K01999]
  CCZ27_21030: ABC transporter permease [K01999]
  CCZ27_01350: branched-chain amino acid ABC transporter permease [K01997]
  CCZ27_05460: branched-chain amino acid ABC transporter permease [K01997]
  CCZ27_14700: branched-chain amino acid ABC transporter permease [K01997]
  CCZ27_14735: branched-chain amino acid ABC transporter permease [K01997]
  CCZ27_17000: branched-chain amino acid ABC transporter permease [K01997]
  CCZ27_17405: branched-chain amino acid ABC transporter permease [K01997]
  CCZ27_17875: branched-chain amino acid ABC transporter permease [K01997]
  CCZ27_18050: branched-chain amino acid ABC transporter permease [K01997]
  CCZ27_18300: branched-chain amino acid ABC transporter permease [K01997]
  CCZ27_20485: branched-chain amino acid ABC transporter permease [K01997]
  CCZ27_20600: branched-chain amino acid ABC transporter permease [K01997]
  CCZ27_21035: branched-chain amino acid ABC transporter permease [K01997]
  CCZ27_01345: ABC transporter ATP-binding protein [K01998]
  CCZ27_05465: branched-chain amino acid ABC transporter permease [K01998]
  CCZ27_14695: branched-chain amino acid ABC transporter permease [K01998]
  CCZ27_16995: branched-chain amino acid ABC transporter permease [K01998]
  CCZ27_17410: ABC transporter ATP-binding protein [K01998]
  CCZ27_17800: metal-dependent hydrolase [K01995, K01998]
  CCZ27_17870: metal-dependent hydrolase [K01995, K01998]
  CCZ27_18045: branched-chain amino acid ABC transporter permease [K01998]
  CCZ27_18295: branched-chain amino acid ABC transporter permease [K01998]
  CCZ27_20480: branched-chain amino acid ABC transporter permease [K01998]
  CCZ27_20605: metal-dependent hydrolase [K01995, K01998]
  CCZ27_21040: branched-chain amino acid ABC transporter permease [K01998]
  CCZ27_01340: ABC transporter ATP-binding protein [K01995]
  CCZ27_05455: ABC transporter ATP-binding protein [K01995]
  CCZ27_14705: ABC transporter ATP-binding protein [K01995]
  CCZ27_16990: ABC transporter ATP-binding protein [K01995]
  CCZ27_17415: ABC transporter ATP-binding protein [K01995]
  CCZ27_18310: ABC transporter ATP-binding protein [K01995]
  livG (CCZ27_20475): high-affinity branched-chain amino acid ABC transporter ATP-binding protein LivG [K01995]
  CCZ27_21020: ABC transporter ATP-binding protein [K01995]
  CCZ27_01335: ABC transporter ATP-binding protein [K01996]
  CCZ27_05500: ABC transporter ATP-binding protein [K01996]
  CCZ27_14685: ABC transporter ATP-binding protein [K01996]
  CCZ27_14725: ABC transporter ATP-binding protein [K01996]
  CCZ27_16985: ABC transporter ATP-binding protein [K01996]
  CCZ27_17420: ABC transporter ATP-binding protein [K01996]
  CCZ27_17795: ABC transporter ATP-binding protein [K01996]
  CCZ27_18305: ABC transporter ATP-binding protein [K01996]
  CCZ27_20470: ABC transporter ATP-binding protein [K01996]
  CCZ27_20610: ABC transporter ATP-binding protein [K01996]
  CCZ27_21025: ABC transporter ATP-binding protein [K01996]
  CCZ27_02825: methionine ABC transporter substrate-binding protein [K02073]
  CCZ27_02820: metal ABC transporter permease [K02072]
  CCZ27_02815: methionine ABC transporter ATP-binding protein [K02071]
  urtA (CCZ27_17215): urea ABC transporter substrate-binding protein [K11959]
  urtB (CCZ27_17210): urea ABC transporter permease subunit UrtB [K11960]
  urtC (CCZ27_17205): urea ABC transporter permease subunit UrtC [K11961]
  urtD (CCZ27_17200): urea ABC transporter ATP-binding protein UrtD [K11962]
  urtE (CCZ27_17195): urea ABC transporter ATP-binding subunit UrtE [K11963]
  CCZ27_03595: ABC transporter substrate-binding protein [K13893]
  CCZ27_03580: microcin ABC transporter permease [K13894]
  CCZ27_03585: peptide ABC transporter permease [K13895]
  CCZ27_03590: microcin ABC transporter ATP-binding protein [K13896]
  CCZ27_06240: lipoprotein-releasing system transmembrane subunit LolC [K09808]
  lolD (CCZ27_06245): lipoprotein-releasing system ATP-binding protein LolD [K09810; EC 7.6.2.-]
  ccmD (CCZ27_19020): heme exporter protein CcmD [K02196]
  CCZ27_19025: heme ABC transporter permease [K02195]
  ccmB (CCZ27_19030): heme exporter protein CcmB [K02194]
  CCZ27_19035: heme ABC transporter ATP-binding protein CcmA [K02193; EC 7.6.2.5]
  lptF (CCZ27_03750): LPS export ABC transporter permease LptF [K07091]
  lptG (CCZ27_03755): LPS export ABC transporter permease LptG [K11720]
  lptB (CCZ27_16840): LPS export ABC transporter ATP-binding protein [K06861; EC 7.5.2.5]
  CCZ27_00165: hypothetical protein [K19341]
  CCZ27_00170: copper ABC transporter ATP-binding protein [K19340]
  CCZ27_00335: cell division protein FtsX [K09811]
  CCZ27_00330: cell division ATP-binding protein FtsE [K09812]
  msbA (CCZ27_22020): lipid A export permease/ATP-binding protein MsbA [K11085; EC 7.5.2.6]
  CCZ27_03635: multidrug ABC transporter [K18889]
  CCZ27_03640: multidrug ABC transporter [K18890]
  CCZ27_08025: type I secretion system permease/ATPase [K11004]
  CCZ27_15210: type I secretion system permease/ATPase [K11004]
  CCZ27_16290: metal ABC transporter permease [K24821]
  CCZ27_00355: multidrug ABC transporter ATP-binding protein [K18893]
  CCZ27_09345: type I secretion system permease/ATPase [K12536]
  CCZ27_21625: type I secretion system permease/ATPase [K12536]
  CCZ27_21630: type I secretion system permease/ATPase [K12536]
  cydC (CCZ27_18785): thiol reductant ABC exporter subunit CydC [K16012]
  cydD (CCZ27_18790): thiol reductant ABC exporter subunit CydD [K16013]
  CCZ27_06590: macrolide ABC transporter permease/ATP-binding protein MacB [K05685; EC 7.6.2.-]
  CCZ27_15010: macrolide ABC transporter permease/ATP-binding protein MacB [K05685; EC 7.6.2.-]
  CCZ27_19210: macrolide ABC transporter permease/ATP-binding protein MacB [K05685; EC 7.6.2.-]
  CCZ27_20925: ABC transporter [K02471]

Name of this pathway: ABC transporters - Thauera sinica
KEGG pathway thk02010
Class: Environmental Information Processing > Membrane transport
